Organism: Anthoceros agrestis
Source: MapMan bin assignment (PLAZA 5.0)

Genes assigned to this bin (1):
- AagrBONN_evm.TU.Sc2ySwM_368.2345

MapMan bin: RNA processing > RNA modification > mRNA methylation > adenosine N6-methylation > adenosine N6-methyltransferase complex > component MTB
Identifier: 16.5.8.1.1.2
Parent bin: RNA processing > RNA modification > mRNA methylation > adenosine N6-methylation > adenosine N6-methyltransferase complex
